beta-Alanine metabolism - Nesoenas mayeri (pink pigeon)
KEGG pathway nmay00410
Organism: Nesoenas mayeri (pink pigeon)
The steps and any description are KEGG's general ones. This genome's genes are matched to them by orthology.
Only part of this genome's gene assignments is listed here.
Class: Metabolism > Metabolism of other amino acids

[Malonate semialdehyde pathway, propanoyl-CoA => acetyl-CoA (module M00013, partly present)]
(1) Propanoyl-CoA <=> Propenoyl-CoA. Propanoyl-CoA + Oxygen <=> Propenoyl-CoA + Hydrogen peroxide (R12356, EC 1.3.3.6). Catalysed by acyl-CoA oxidase: ACOX3 (308039663), ACOX1 (308047622).
(2) Propenoyl-CoA <=> 3-Hydroxypropionyl-CoA. 3-Hydroxypropionyl-CoA <=> Propenoyl-CoA + H2O (R03045, EC 4.2.1.17). Catalysed by enoyl-CoA hydratase: ECHS1 (308042450); enoyl-CoA hydratase / 3-hydroxyacyl-CoA dehydrogenase / 3,2-trans-enoyl-CoA isomerase: EHHADH (308043667); enoyl-CoA hydratase / long-chain 3-hydroxyacyl-CoA dehydrogenase: HADHA (308038500).
(3) 3-Hydroxypropionyl-CoA <=> 3-Hydroxypropanoate. 3-Hydroxypropanoate + CoA <=> 3-Hydroxypropionyl-CoA + H2O (R03158, EC 3.1.2.4). Catalysed by 3-hydroxyisobutyryl-CoA hydrolase: HIBCH (308041732).
(4) 3-Hydroxypropanoate <=> 3-Oxopropanoate. Reaction R01608.
(5) 3-Oxopropanoate => Acetyl-CoA. Reaction R00705 or R00706.

[Further reactions]
- L-Aspartate => beta-Alanine. L-Aspartate <=> beta-Alanine + CO2 (R00489, EC 4.1.1.15). Catalysed by glutamate decarboxylase: GAD2 (308037862), GAD1 (308042036).
- Malonyl-CoA => Acetyl-CoA. Malonyl-CoA <=> Acetyl-CoA + CO2 (R00233, EC 4.1.1.9). Catalysed by malonyl-CoA decarboxylase: MLYCD (308045049).
- 3-Ureidopropionate <=> beta-Alanine. 3-Ureidopropionate + H2O <=> beta-Alanine + CO2 + Ammonia (R00905, EC 3.5.1.6). Catalysed by beta-ureidopropionase: UPB1 (308047055).
- 3-Aminopropanal => beta-Alanine. 3-Aminopropanal + NAD+ + H2O <=> beta-Alanine + NADH + H+ (R00904, EC 1.2.1.3). Catalysed by aldehyde dehydrogenase family 9 member A1: ALDH9A1 (308043231).
- 4-Aminobutyraldehyde => 4-Aminobutanoate. 4-Aminobutyraldehyde + NAD+ + H2O <=> 4-Aminobutanoate + NADH + H+ (R02549, EC 1.2.1.3). Catalysed by aldehyde dehydrogenase family 9 member A1: ALDH9A1.
